Organism: Calamus simplicifolius
Source: MapMan bin assignment (PLAZA 5.0)

Genes assigned to this bin (6):
CALSI_Maker00008682, CALSI_Maker00027637, CALSI_Maker00029953, CALSI_Maker00032814, CALSI_Maker00041294, CALSI_Maker00048220

MapMan bin: Protein homeostasis > protein quality control > ER Quality Control (ERQC) machinery > calnexin/calreticulin chaperone system > CNX-CRT cycle > lectin chaperone (CRT)
Identifier: 19.1.1.1.1.2
Parent bin: Protein homeostasis > protein quality control > ER Quality Control (ERQC) machinery > calnexin/calreticulin chaperone system > CNX-CRT cycle
